Purine biosynthesis in Kaistia 32K

Genome GCF_016629525.1 (Alphaproteobacteria); 17 of 20 orthologous groups present.

- PurF, Glutamine phosphoribosylpyrophosphate amidotransferase (COG0034; EC 2.4.2.14): K32_RS07495 (WP_201403419.1, 488 aa)
- PurD, Phosphoribosylamine-glycine ligase (COG0151; EC 6.3.4.13): K32_RS05605 (WP_201404363.1, 420 aa)
- PurN, Folate-dependent phosphoribosylglycinamide formyltransferase (COG0299; EC 2.1.2.2): K32_RS07805 (WP_201403476.1, 220 aa)
- PurU, Formyltetrahydrofolate hydrolase (COG0788; EC 3.5.1.10): K32_RS13875 (WP_201400097.1, 286 aa)
- PurL1, Phosphoribosylformylglycinamidine (FGAM) synthase, synthetase domain (COG0046; EC 6.3.5.3): K32_RS14510 (WP_201400208.1, 737 aa)
- PurL2, Phosphoribosylformylglycinamidine (FGAM) synthase, glutamine amidotransferase domain (COG0047; EC 6.3.5.3): K32_RS14500 (WP_201400206.1, 218 aa)
- PurS, Phosphoribosylformylglycinamidine (FGAM) synthase, PurS subunit (COG1828; EC 6.3.5.3): K32_RS14495 (WP_201400205.1, 80 aa)
- PurM, Phosphoribosylaminoimidazole (AIR) synthetase (COG0150; EC 6.3.3.1): K32_RS07810 (WP_201403477.1, 357 aa)
- PurK, Phosphoribosylaminoimidazole carboxylase (NCAIR synthetase) (COG0026; EC 6.3.4.18): K32_RS18385 (WP_201400907.1, 364 aa)
- PurE, Phosphoribosylcarboxyaminoimidazole (NCAIR) mutase (COG0041; EC 5.4.99.18): K32_RS18390 (WP_201404556.1, 154 aa)
- PurC, Phosphoribosylaminoimidazole-succinocarboxamide (SAICAR) synthase (COG0152; EC 6.3.2.6): K32_RS14490 (WP_201400204.1, 255 aa)
- PurB, Adenylosuccinate lyase (COG0015; EC 4.3.2.2): K32_RS14465 (WP_201400199.1, 435 aa)
- PurH, Phosphoribosylaminoimidazolecarboxamide formyltransferase (AICAR transformylase) (COG0138; EC 2.1.2.3): K32_RS21315 (WP_201401434.1, 538 aa)
- PurA, Adenylosuccinate synthase (COG0104; EC 6.3.4.4): K32_RS17565 (WP_201400756.1, 430 aa)
- GuaB, IMP dehydrogenase/GMP reductase (COG0516; EC 1.1.1.205): K32_RS13150 (WP_201399977.1, 496 aa)
- GuaA1, GMP synthase, glutamine amidotransferase domain (COG0518; EC 6.3.5.2): K32_RS05300 (WP_201403025.1, 233 aa), K32_RS06775 (WP_201403284.1, 237 aa), K32_RS13130 (WP_201399973.1, 520 aa), K32_RS23270 (WP_244669713.1, 245 aa)
- GuaA2, GMP synthase, PP-ATPase domain/subunit (COG0519; EC 6.3.5.2): K32_RS13130 (WP_201399973.1, 520 aa)
Not found in this genome: PurT (COG0027), PurP (COG1759), PurO (COG3363)
